A KEGG organism pathway
Organism: Arcanobacterium haemolyticum (Prokaryotes > Bacteria > Actinomycetota > Arcanobacterium)
Projected from a reference pathway through KEGG orthologs, so not all of it need apply to this organism.

[Reactions]
  sn-Glycerol 3-phosphate <=> Glycerone phosphate. sn-Glycerol 3-phosphate + FAD <=> Glycerone phosphate + FADH2 (R00848, EC 1.1.5.3). Catalysed by glycerol-3-phosphate dehydrogenase: Arch_0267; glycerol-3-phosphate dehydrogenase subunit B: Arch_0266; glycerol-3-phosphate dehydrogenase subunit C: Arch_0265.

Name of this pathway: Glycerophospholipid metabolism - Arcanobacterium haemolyticum
KEGG pathway ahe00564
Class: Metabolism > Lipid metabolism
